Pathway: Arginine biosynthesis - Legionella oakridgensis
KEGG pathway lok00220
Organism: Legionella oakridgensis (Prokaryotes > Bacteria > other Gammaproteobacteria > Legionella)
The steps and any description are KEGG's general ones. This genome's genes are matched to them by orthology.
Class: Metabolism > Amino acid metabolism

Reactions:
  N-Acetyl-L-glutamate 5-semialdehyde => N-Acetylornithine. N-Acetylornithine + 2-Oxoglutarate <=> N-Acetyl-L-glutamate 5-semialdehyde + L-Glutamate (R02283, EC 2.6.1.11). Catalysed by acetylornithine/N-succinyldiaminopimelate aminotransferase: Loa_00099.
  N-Acetyl-L-citrulline => L-Citrulline. N-Acetyl-L-citrulline + H2O <=> Acetate + L-Citrulline (R09107, EC 3.5.1.16). Catalysed by acetylornithine deacetylase: argE1 (Loa_01403), argE2 (Loa_01603).
  Ammonia => L-Glutamine. ATP + L-Glutamate + Ammonia <=> ADP + Orthophosphate + L-Glutamine (R00253, EC 6.3.1.2). Catalysed by glutamine synthetase: glnA (Loa_01614).
  L-Glutamine => Carbamoyl phosphate. 2 ATP + L-Glutamine + HCO3- + H2O <=> 2 ADP + Orthophosphate + L-Glutamate + Carbamoyl phosphate (R00575, EC 6.3.5.5). Catalysed by carbamoyl-phosphate synthase large subunit: Loa_02293; carbamoyl-phosphate synthase small subunit: Loa_02300.
  N-Acetylornithine => L-Ornithine. N-Acetylornithine + H2O <=> Acetate + L-Ornithine (R00669, EC 3.5.1.16). Catalysed by acetylornithine deacetylase: argE1, argE2.
  L-Glutamate <=> Ammonia. L-Glutamate + NAD+ + H2O <=> 2-Oxoglutarate + Ammonia + NADH + H+ (R00243, EC 1.4.1.2). Catalysed by glutamate dehydrogenase: Loa_01528.
  L-Glutamate <=> Ammonia. L-Glutamate + NADP+ + H2O <=> 2-Oxoglutarate + Ammonia + NADPH + H+ (R00248, EC 1.4.1.4). Catalysed by glutamate dehydrogenase (NADP+): Loa_02397.
  L-Glutamine => Ammonia. L-Glutamine + H2O <=> L-Glutamate + Ammonia (R00256, EC 3.5.1.2, 6.3.5.5). Catalysed by glutaminase: Loa_01925; carbamoyl-phosphate synthase large subunit: Loa_02293; carbamoyl-phosphate synthase small subunit: Loa_02300; phosphoribosylformylglycinamidine synthase subunit PurQ / glutaminase: Loa_01443.
  2-Oxoglutarate => L-Glutamate. L-Aspartate + 2-Oxoglutarate <=> Oxaloacetate + L-Glutamate (R00355, EC 2.6.1.1). Catalysed by aspartate aminotransferase: Loa_02862.
